One subsystem of EMBL GEMs Ferrimonas marina DSM 16917, a genome-scale metabolic model of Ferrimonas marina DSM 16917: 37 reactions and 31 genes.
The model file names no subsystems; reactions are grouped by the subsystem or pathway that their identifiers have in BiGG, VMH, KEGG or MetaCyc, so a group may be only a fragment of its pathway.

1. Acetaldehyde reversible transport
   Acetaldehyde [extracellular space] <=> Acetaldehyde [cytosol]
   Genes: none (spontaneous)

2. L alanine reversible transport via proton symport
   L-Alanine [extracellular space] + H+ [extracellular space] <=> L-Alanine [cytosol] + H+ [cytosol]
   Genes: WP_067664220.1

3. Alanine-Sodium symporter
   L-Alanine [extracellular space] + Sodium [extracellular space] => L-Alanine [cytosol] + Sodium [cytosol]
   Genes: WP_067656833.1

4. Aspartate transport via proton symport (2 H)
   L-Aspartate [extracellular space] + 2 H+ [extracellular space] => L-Aspartate [cytosol] + 2 H+ [cytosol]
   Genes: WP_067656945.1

5. L-asparate transport via proton symport (3 H)
   L-Aspartate [extracellular space] + 3 H+ [extracellular space] => L-Aspartate [cytosol] + 3 H+ [cytosol]
   Genes: WP_067661799.1

6. Benzoate transport (diffusion)
   Benzoate [extracellular space] <=> Benzoate [cytosol]
   Genes: none (spontaneous)

7. Choline transport via proton symport
   Choline [extracellular space] + H+ [extracellular space] <=> Choline [cytosol] + H+ [cytosol]
   Genes: WP_067660093.1

8. CO2 transporter via diffusion
   CO2 [extracellular space] <=> CO2 [cytosol]
   Genes: none (spontaneous)

9. Deoxyadenosine transport in via proton symport
   Deoxyadenosine [extracellular space] + H+ [extracellular space] => Deoxyadenosine [cytosol] + H+ [cytosol]
   Genes: WP_067656318.1

10. Deoxycytidine transport in via proton symport
   Deoxycytidine [extracellular space] + H+ [extracellular space] => Deoxycytidine [cytosol] + H+ [cytosol]
   Genes: WP_067656318.1

11. D lactate transport via proton symport
   H+ [extracellular space] + D-Lactate [extracellular space] <=> H+ [cytosol] + D-Lactate [cytosol]
   Genes: WP_073325695.1

12. Deoxyuridine transport in via proton symport
   Deoxyuridine [extracellular space] + H+ [extracellular space] => Deoxyuridine [cytosol] + H+ [cytosol]
   Genes: WP_067656318.1

13. Formate transport via diffusion
   Formate [extracellular space] <=> Formate [cytosol]
   Genes: WP_082766599.1

14. Fumarate transport via proton symport (2 H)
   Fumarate [extracellular space] + 2 H+ [extracellular space] => Fumarate [cytosol] + 2 H+ [cytosol]
   Genes: WP_067656945.1

15. Fumarate transport via proton symport (3 H)
   Fumarate [extracellular space] + 3 H+ [extracellular space] => Fumarate [cytosol] + 3 H+ [cytosol]
   Genes: WP_067661799.1

16. D-glucose transport in via proton symport
   D-Glucose [extracellular space] + H+ [extracellular space] => D-Glucose [cytosol] + H+ [cytosol]
   Genes: WP_073326030.1

17. H2O transport via diffusion
   H2O [extracellular space] <=> H2O [cytosol]
   Genes: WP_067663743.1 (can also be spontaneous)

18. H2St
   Hydrogen sulfide [extracellular space] <=> Hydrogen sulfide [cytosol]
   Genes: none (spontaneous)

19. Potassium reversible transport  via proton symport
   H+ [extracellular space] + Potassium [extracellular space] => H+ [cytosol] + Potassium [cytosol]
   Genes: WP_067660907.1 or WP_067665113.1

20. Lactose transport via proton symport
   H+ [extracellular space] + Lactose [extracellular space] <=> H+ [cytosol] + Lactose [cytosol]

21. Malate transport via proton symport (2 H)
   2 H+ [extracellular space] + L-Malate [extracellular space] => 2 H+ [cytosol] + L-Malate [cytosol]
   Genes: WP_067656945.1

22. Malate transport via proton symport (3 H)
   3 H+ [extracellular space] + L-Malate [extracellular space] => 3 H+ [cytosol] + L-Malate [cytosol]
   Genes: WP_067661799.1

23. Sodium proton antiporter  HNA is 11
   Sodium [cytosol] + H+ [extracellular space] => H+ [cytosol] + Sodium [extracellular space]
   Genes: WP_067654635.1 or WP_067657266.1 or WP_067661234.1 or WP_067661922.1 or WP_067661923.1 or WP_067661925.1 or WP_067661927.1 or WP_067661929.1 or WP_082766738.1

24. Sodium proton antiporter (H:NA is 1.5)
   2 Sodium [cytosol] + 3 H+ [extracellular space] => 3 H+ [cytosol] + 2 Sodium [extracellular space]
   Genes: WP_067654232.1 or WP_067658787.1

25. Ammonia reversible transport
   Ammonium [extracellular space] <=> Ammonium [cytosol]
   Genes: WP_067665448.1 (can also be spontaneous)

26. O2 transport  diffusion
   O2 [extracellular space] <=> O2 [cytosol]
   Genes: none (spontaneous)

27. Phosphate reversible transport via symport
   H+ [extracellular space] + Phosphate [extracellular space] <=> H+ [cytosol] + Phosphate [cytosol]
   Genes: WP_067656539.1 or WP_067662371.1

28. Pantothenate sodium symporter
   Sodium [extracellular space] + (R)-Pantothenate [extracellular space] <=> Sodium [cytosol] + (R)-Pantothenate [cytosol]
   Genes: WP_073325662.1

29. L proline reversible transport via proton symport
   H+ [extracellular space] + L-Proline [extracellular space] <=> H+ [cytosol] + L-Proline [cytosol]
   Genes: WP_067663649.1

30. Na+/Proline-L symporter
   Sodium [extracellular space] + L-Proline [extracellular space] => Sodium [cytosol] + L-Proline [cytosol]
   Genes: WP_067663649.1

31. SO4t4 2
   2 Sodium [extracellular space] + Sulfate [extracellular space] => 2 Sodium [cytosol] + Sulfate [cytosol]
   Genes: WP_082766586.1

32. Spermidine transport out via proton antiport
   Spermidine [cytosol] + H+ [extracellular space] => H+ [cytosol] + Spermidine [extracellular space]
   Genes: WP_067662621.1

33. Succinate transport via proton symport (2 H)
   2 H+ [extracellular space] + Succinate [extracellular space] => 2 H+ [cytosol] + Succinate [cytosol]
   Genes: WP_067656945.1

34. Succintate transport via proton symport (3 H)
   3 H+ [extracellular space] + Succinate [extracellular space] => 3 H+ [cytosol] + Succinate [cytosol]
   Genes: WP_067661799.1

35. Uracil transport via facilated diffusion
   Uracil [extracellular space] <=> Uracil [cytosol]
   Genes: WP_067657368.1

36. Urea transport via facilitate diffusion
   Urea [extracellular space] <=> Urea [cytosol]

37. Uridine transport in via proton symport
   H+ [extracellular space] + Uridine [extracellular space] => H+ [cytosol] + Uridine [cytosol]
   Genes: WP_067656318.1

Subsystem: Transport, extracellular